Organism: Zea mays
Source: MapMan bin assignment (PLAZA 5.0)

Genes assigned to this bin (1):
- LOC103629212 (E3 UFM1-protein ligase 1 homolog)

MapMan bin: Protein homeostasis > ubiquitin-proteasome system > ubiquitin-fold protein conjugation > UFM conjugation > UFM-ligase E3 protein
Identifier: 19.2.2.6.4
Parent bin: Protein homeostasis > ubiquitin-proteasome system > ubiquitin-fold protein conjugation > UFM conjugation
